Glycerol degradation via glycerol kinase pathway in Oceanibaculum pacificum

Class: Polyol metabolism. Proteins placed by automatic annotation (unreviewed entries).

Sub-pathway: sn-glycerol 3-phosphate from glycerol
Step 1 of 1: glycerol kinase (EC 2.7.1.30). Genes: glpK (AUP43_14790, A0A154VBP8)
  glycerol + ATP = sn-glycerol 3-phosphate + ADP + H(+) [RHEA:21644]
